Protoporphyrin-IX biosynthesis in Tritonibacter multivorans

Class: Porphyrin-containing compound metabolism. Proteins placed by automatic annotation (unreviewed entries).

Sub-pathway: 5-aminolevulinate from glycine
Step 1 of 1: 5-aminolevulinate synthase (EC 2.3.1.37). Genes: hemA (TRM7557_02991, A0A0P1GWI8)
  succinyl-CoA + glycine + H(+) = 5-aminolevulinate + CO2 + CoA [RHEA:12921]

Sub-pathway: coproporphyrinogen-III from 5-aminolevulinate
Step 1 of 4: porphobilinogen synthase (EC 4.2.1.24). Genes: hemB (TRM7557_03821, A0A0P1GJV8)
  2 5-aminolevulinate = porphobilinogen + 2 H2O + H(+) [RHEA:24064]
Step 2 of 4: hydroxymethylbilane synthase (EC 2.5.1.61). Genes: hemC (TRM7557_00725, A0A0P1GJI2)
  4 porphobilinogen + H2O = hydroxymethylbilane + 4 NH4(+) [RHEA:13185]
Step 4 of 4: uroporphyrinogen decarboxylase (EC 4.1.1.37). Genes: hemE (TRM7557_00724, A0A0N7LYY0)
  uroporphyrinogen III + 4 H(+) = coproporphyrinogen III + 4 CO2 [RHEA:19865]

Sub-pathway: protoporphyrinogen-IX from coproporphyrinogen-III (AdoMet route)
Step 1 of 1: coproporphyrinogen dehydrogenase (EC 1.3.98.3). Genes: hemN_1 (TRM7557_00747, A0A0N7LYY6)
  coproporphyrinogen III + 2 S-adenosyl-L-methionine = protoporphyrinogen IX + 2 5'-deoxyadenosine + 2 L-methionine + 2 CO2 [RHEA:15425]

Sub-pathway: protoporphyrin-IX from protoporphyrinogen-IX
Step 1 of 1. Genes: TRM7557_02512 (A0A0P1GYV5)
  protoporphyrinogen IX + 3 A = protoporphyrin IX + 3 AH2 [RHEA:62000]
